Butanoate metabolism in unclassified Anaerostipes (metagenomic species pangenome msp_1906)
Subsystem of Gut microbiome atlas model msp_1906, a genome-scale metabolic model of unclassified Anaerostipes (metagenomic species pangenome msp_1906). It holds 9 reactions.
The model file names no subsystems; reactions are grouped by the subsystem or pathway that their identifiers have in BiGG, VMH, KEGG or MetaCyc, so a group may be only a fragment of its pathway.

- NAD + CoA + Butanal → NADH + H+ + Butyryl-CoA in the cytosol. butyraldehyde:NAD+ oxidoreductase (CoA-acetylating) (EC 1.2.1.10, 1.2.1.57), no gene assigned.
- Acetate + Butyryl-CoA → Acetyl-CoA + Butyrate in the cytosol. Butanoyl-CoA:acetate CoA-transferase (EC 2.8.3.8), no gene assigned.
- Acetyl-CoA + 4-Hydroxybutanoate ⇌ Acetate + 4-Hydroxybutyryl-CoA in the cytosol. acetyl-CoA: 4-hydroxybutanoate CoA transferase (EC 2.8.3.-), no gene assigned.
- 4-Hydroxybutyryl-CoA ⇌ H2O + 3-Butenoyl-CoA in the cytosol. 4-hydroxybutyryl-CoA dehydratase (EC 4.2.1.120), no gene assigned.
- 3-Butenoyl-CoA ⇌ Crotonyl-CoA in the cytosol. Vinylacetyl-CoA delta3-delta2-isomerase (EC 5.3.3.3), no gene assigned.
- NADH + H+ + 4-Oxobutanoate → NAD + 4-Hydroxybutanoate in the cytosol. 4-Hydroxybutanoate:NAD+ oxidoreductase (EC 1.1.1.61), no gene assigned.
- NADH + H+ + DTYL → NAD + ACTN in the cytosol. Acetoin:NAD+ oxidoreductase (EC 1.1.1.5, 1.1.1.4), no gene assigned.
- NADH + H+ + ACTN → NAD + (S,S)-2,3-Butanediol in the cytosol. (S,S)-Butane-2,3-diol:NAD+ oxidoreductase (EC 1.1.1.76), no gene assigned.
- NAD + BDOH ⇌ NADH + H+ + ACTN in the cytosol. (R,R)-Butane-2,3-diol:NAD+ oxidoreductase (EC 1.1.1.4), no gene assigned.